Degradation of flavonoids - Shigella dysenteriae 1617 (serotype 1)
KEGG pathway sdz00946
Organism: Shigella dysenteriae 1617 (serotype 1) (Prokaryotes > Bacteria > Enterobacteria > Shigella)
Derived from the reference map by orthology, which does not show that the pathway is active here.
Class: Metabolism > Biosynthesis of other secondary metabolites

## Reactions
* Daidzin => Daidzein. Daidzin + H2O <=> Daidzein + beta-D-Glucose (R13051, EC 3.2.1.21). Catalysed by beta-glucosidase: Asd1617_02920.
* Genistin => Genistein. Genistin + H2O <=> Genistein + beta-D-Glucose (R13052, EC 3.2.1.21). Catalysed by beta-glucosidase: Asd1617_02920.
* Isoquercitrin => Quercetin. Isoquercitrin + H2O <=> Quercetin + beta-D-Glucose (R13065, EC 3.2.1.21). Catalysed by beta-glucosidase: Asd1617_02920.
* Naringenin 7-O-beta-D-glucoside => Naringenin. Naringenin 7-O-beta-D-glucoside + H2O <=> Naringenin + beta-D-Glucose (R13081, EC 3.2.1.21). Catalysed by beta-glucosidase: Asd1617_02920.
